Nitrotoluene degradation in unclassified Veillonellaceae (metagenomic species pangenome msp_1065)
Subsystem of Gut microbiome atlas model msp_1065, a genome-scale metabolic model of unclassified Veillonellaceae (metagenomic species pangenome msp_1065). It holds 3 reactions.
The model file names no subsystems; reactions are grouped by the subsystem or pathway that their identifiers have in BiGG, VMH, KEGG or MetaCyc, so a group may be only a fragment of its pathway.

1. rxn07804, EC 1.-.-.-
   2 NADPH + 2 H+ + Trinitrotoluene → H2O + 2 NADP + 4-Hydroxylamino-2,6-dinitrotoluene  (cytosol)

2. rxn07807, EC 1.-.-.-
   2 NADH + 2 H+ + Trinitrotoluene → H2O + 2 NAD + 4-Hydroxylamino-2,6-dinitrotoluene  (cytosol)

3. rxn07832, EC 1.-.-.-
   2 NADH + 2 H+ + Trinitrotoluene ⇌ H2O + 2 NAD + 2-Hydroxylamino-4,6-dinitrotoluene  (cytosol)